L-valine biosynthesis in Pelosinus fermentans B4

Class: Amino-acid biosynthesis. Proteins placed by automatic annotation (unreviewed entries).

Sub-pathway: L-valine from pyruvate
Step 1 of 4: acetolactate synthase (EC 2.2.1.6). Genes: FB4_1622 (I8RAJ9), FB4_2334 (I8RN23), FB4_1618 (I9L6D4), FB4_2333 (I9LIP1)
  2 pyruvate + H(+) = (2S)-2-acetolactate + CO2 [RHEA:25249]
Step 2 of 4: ketol-acid reductoisomerase (NADP(+)) (EC 1.1.1.86); ketol-acid reductoisomerase [NAD(P)(+)] (EC 1.1.1.383). Genes: ilvC (FB4_1619, I8REE1)
  (2R)-2,3-dihydroxy-3-methylbutanoate + NADP(+) = (2S)-2-acetolactate + NADPH + H(+) [RHEA:22068]
  (2R,3R)-2,3-dihydroxy-3-methylpentanoate + NADP(+) = (S)-2-ethyl-2-hydroxy-3-oxobutanoate + NADPH + H(+) [RHEA:13493]
Step 3 of 4: dihydroxy-acid dehydratase (EC 4.2.1.9). Genes: ilvD (FB4_1455, I9L692), ilvD (FB4_2573, I9LIB9)
  (2R)-2,3-dihydroxy-3-methylbutanoate = 3-methyl-2-oxobutanoate + H2O [RHEA:24809]
  (2R,3R)-2,3-dihydroxy-3-methylpentanoate = (S)-3-methyl-2-oxopentanoate + H2O [RHEA:27694]
Step 4 of 4: branched-chain-amino-acid transaminase (EC 2.6.1.42). Genes: FB4_1007 (I9L8A5)
  L-leucine + 2-oxoglutarate = 4-methyl-2-oxopentanoate + L-glutamate [RHEA:18321]
  L-valine + 2-oxoglutarate = 3-methyl-2-oxobutanoate + L-glutamate [RHEA:24813]
  L-isoleucine + 2-oxoglutarate = (S)-3-methyl-2-oxopentanoate + L-glutamate [RHEA:24801]
Step 4 of 4: branched-chain-amino-acid transaminase (EC 2.6.1.42). Genes: ilvE (FB4_2560, I8RJE0)
  L-valine + 2-oxoglutarate = 3-methyl-2-oxobutanoate + L-glutamate [RHEA:24813]
  L-leucine + 2-oxoglutarate = 4-methyl-2-oxopentanoate + L-glutamate [RHEA:18321]
  L-isoleucine + 2-oxoglutarate = (S)-3-methyl-2-oxopentanoate + L-glutamate [RHEA:24801]
